# Solute transport > channels > MIP family

Organism: Chenopodium quinoa
Source: MapMan bin assignment (PLAZA 5.0)

Solute transport > channels > MIP family > Nodulin-26-like intrinsic protein (NIP) (17):
- AUR62023187
- AUR62023189
- AUR62027328
- AUR62034418
- AUR62036616
- AUR62038055
- AUR62038181
- LOC110686237 (probable aquaporin NIP5-1)
- LOC110692873 (probable aquaporin NIP5-1)
- LOC110706975 (aquaporin NIP6-1-like)
- LOC110720278 (probable aquaporin NIP-type)
- LOC110720328 (probable aquaporin NIP-type)
- LOC110723180 (probable aquaporin NIP5-1)
- LOC110730388 (aquaporin NIP2-1-like)
- LOC110732245 (probable aquaporin NIP5-1)
- LOC110735474 (aquaporin NIP6-1-like)
- LOC110735486 (aquaporin NIP6-1-like)

Solute transport > channels > MIP family > plasma membrane intrinsic protein (PIP) (13):
LOC110731544, LOC110702414, LOC110699249, LOC110695416, AUR62013024, AUR62010692, LOC110697673, AUR62010036, AUR62012222, LOC110714036, AUR62042003, AUR62037664, LOC110711864

Solute transport > channels > MIP family > tonoplast intrinsic protein (TIP) (14):
- LOC110696787 (aquaporin TIP1-3-like)
- AUR62022163
- LOC110732344 (probable aquaporin TIP-type)
- AUR62035953
- LOC110711416 (aquaporin TIP4-1-like)
- LOC110717842 (probable aquaporin TIP5-1)
- LOC110709183 (probable aquaporin TIP3-2)
- LOC110692428 (probable aquaporin TIP3-2)
- AUR62015496
- LOC110705586 (aquaporin TIP4-1-like)
- LOC110722808 (probable aquaporin TIP-type)
- LOC110688482 (aquaporin TIP1-3-like)
- LOC110684119 (aquaporin TIP1-3-like)
- LOC110693343 (aquaporin TIP4-1-like)

Solute transport > channels > MIP family > small basic intrinsic protein (SIP) (4):
- LOC110714919 (probable aquaporin SIP2-1)
- LOC110710132 (aquaporin SIP1-2-like)
- LOC110711518 (probable aquaporin SIP2-1)
- LOC110683797 (aquaporin SIP1-2-like)

Solute transport > channels > MIP family > X-intrinsic protein (XIP) (2):
AUR62013107 AUR62010112

Identifier: 24.3.1
Parent bin: Solute transport > channels
Child terms with annotated genes: Solute transport > channels > MIP family > Nodulin-26-like intrinsic protein (NIP) (17); Solute transport > channels > MIP family > plasma membrane intrinsic protein (PIP) (13); Solute transport > channels > MIP family > tonoplast intrinsic protein (TIP) (14); Solute transport > channels > MIP family > small basic intrinsic protein (SIP) (4); Solute transport > channels > MIP family > X-intrinsic protein (XIP) (2)
